Pathway: RNA degradation - Amedibacterium intestinale JCM 30884
KEGG pathway aarg03018
Organism: Amedibacterium intestinale JCM 30884 (Prokaryotes > Bacteria > other Bacillota > Amedibacterium)
Genes are placed on KEGG's reference pathway by orthology. The organism may not use every step.
Class: Genetic Information Processing > Folding, sorting and degradation

[Genes]
eno (Aargi30884_14090): enolase [K01689; EC 4.2.1.11]
pnp (Aargi30884_06750): polyribonucleotide nucleotidyltransferase [K00962; EC 2.7.7.8]
rnr (Aargi30884_14060): ribonuclease R [K12573; EC 3.1.13.1]
Aargi30884_10910: RNA helicase [K05592; EC 5.6.2.7]
dbpA (Aargi30884_19760): ATP-dependent RNA helicase DbpA [K05592; EC 5.6.2.7]
rny (Aargi30884_07320): ribonuclease Y [K18682; EC 3.1.-.-]
rnj2 (Aargi30884_07280): ribonuclease J 2 [K12574; EC 3.1.-.-]
rnj (Aargi30884_08250): ribonuclease J [K12574; EC 3.1.-.-]
pfkA (Aargi30884_02960): ATP-dependent 6-phosphofructokinase [K00850; EC 2.7.1.11]
dnaK (Aargi30884_00010): chaperone protein DnaK [K04043]
groL (Aargi30884_12610): 60 kDa chaperonin [K04077; EC 5.6.1.7]
